Measles - Equus asinus (ass)
KEGG pathway eai05162
Organism: Equus asinus (ass) (Eukaryotes > Animals > Mammals > Perissodactyla)
Genes are placed on KEGG's reference pathway by orthology. The organism may not use every step.
Class: Human Diseases > Infectious disease: viral

Measles virus (MV) is highly contagious virus that leads infant death worldwide. Humans are the unique natural reservoir for this virus. MV infection is characterized by virus-induced immune suppression that can lead to increased susceptibility to secondary bacterial and viral infections. The P, V and C proteins act as virulence factors to suppress innate immune response in host by inhibiting signaling for both type I IFN induction and JAK/STAT-mediated interferon-stimulated gene (ISG) induction. Moreover,  H protein expressed on viral particles and binding to SLAM or CD46,  as well as N protein liberated from infected cells and interacting with Fc-gamma R, causes an inhibition of IL-12 synthesis in dendritic cells. IL-12 is a key cytokine inducing cellular immune responses to protect host from the harm caused by pathogenic infections.

## Interactions and regulation (reference wiring, genes placed by orthology)
  Key: -> activation, -| inhibition, => induced expression, =| repressed expression, --- binding, -+- dissociation, ..> indirect effect, -/- lost interaction, ... state change.
  106840878 [CD46]/106842727 [CD46]/106842728 [CD46] --- MSN
  RIGI -> MAVS
  MAVS -> TRAF3; CHUK/IKBKB/IKBKG
  TRAF3 -> the complex of IKBKE + TBK1
  the complex of IKBKE + TBK1 -> IRF3 (phosphorylation)
  IRF3 => LOC106824699 group (LOC106824699, LOC106824700, LOC106824701, LOC106824784, LOC106824785, LOC106824786, LOC106828271, LOC106833890, 123280233 [IFNA], 123280237 [IFNA], 123280245 [IFNA], LOC123280259); IFNB1 group (IFNB1, LOC106828272, 106834164 [IFNB], LOC106834179, LOC106834202, 123280293 [IFNB])
  CHUK/IKBKB/IKBKG -> NFKBIB/NFKBIA
  IFIH1 -> MAVS
  NFKB1/RELA => LOC106824699 group; IFNB1 group
  TLR2/TLR4 -> MYD88
  MYD88 -> IRAK1/IRAK4
  IRAK1/IRAK4 -> TRAF6
  TRAF6 -> the complex of MAP3K7 + TAB2
  the complex of MAP3K7 + TAB2 -> CHUK/IKBKB/IKBKG (phosphorylation)
  the complex of MAP3K7 + TAB2 -> MAPK8/MAPK10/MAPK9 (indirect effect)
  MAPK8/MAPK10/MAPK9 -> JUN/FOS
  JUN/FOS => IL1A group (IL1A, LOC106838557, LOC123286234, LOC123286693); IL6; IL12A/IL12B
  TLR7/TLR9 -> MYD88
  IRAK1/IRAK4 -> IRF7
  IRF7 => LOC106824699 group; IFNB1 group
  LOC106824700 group (IFNB1, LOC106824699, LOC106824700, LOC106824701, LOC106824784, LOC106824785, LOC106824786, LOC106828271, LOC106833890, 123280233 [IFNA], 123280237 [IFNA], 123280245 [IFNA], LOC123280259, LOC106828272, 106834164 [IFNB], LOC106834179, LOC106834202, 123280293 [IFNB]) -> IFNAR1/IFNAR2
  IFNAR1/IFNAR2 --- JAK1/TYK2
  JAK1/TYK2 -> STAT1/STAT2 (phosphorylation)
  STAT1/STAT2 --- IRF9
  IRF9 => OAS1/106842212 [OAS]; ADAR; MX1/MX2; EIF2AK2
  RACK1 --- IFNAR1/IFNAR2; STAT1/STAT2
  TNFAIP3 -| TRAF6
  NFKB1/RELA => IL1A group; IL6; IL12A/IL12B
  EIF2AK2 phosphorylates EIF2S1
  FASLG -> FAS
  FAS -> FADD
  FADD -> CASP8
  CASP8 -> CASP3; BID
  BID -> BAX; BAK1
  RCHY1 -| TP53 (ubiquitination)
  TP73 => BBC3
  TRADD -> FADD
  BAD -| BCL2; BCL2L1
  BCL2 -| BAX; BAK1
  CYCS/106826627 [CYC] -> CASP9
  CASP9 -> CASP3
  APAF1 -> CASP9
  CDKN1B -| the complex of CCND1 group (CCND1, CCND2, CCND3, CCNE2, CCNE1) + CDK4/CDK6/CDK2
  IL2 -> IL2RA/IL2RB/IL2RG
  IL2RA/IL2RB/IL2RG --- JAK1/JAK3
  JAK1/JAK3 -> STAT3/STAT5B/106826425 [STAT5A] (phosphorylation)
  CD28 -> PIK3R3 group (PIK3R3, PIK3R2, PIK3R1, PIK3CA, PIK3CD, PIK3CB) (indirect effect)
  PIK3R3 group -> Phosphatidylinositol-3,4,5-trisphosphate
  Phosphatidylinositol-3,4,5-trisphosphate -> AKT3/AKT1/AKT2
  AKT3/AKT1/AKT2 -| GSK3B (phosphorylation)
  CBLB -| PIK3R3 group (ubiquitination)
  SLAMF1 -| IL12A/IL12B (repression)
  106831114 [FCGR2B] -| IL12A/IL12B (repression)

## Genes
  PIK3CA (106829313): phosphatidylinositol 4,5-bisphosphate 3-kinase catalytic subunit alpha isoform isoform X1 [K00922; EC 2.7.1.153]
  PIK3CD (106836695): phosphatidylinositol 4,5-bisphosphate 3-kinase catalytic subunit delta isoform isoform X1 [K00922; EC 2.7.1.153]
  PIK3CB (106838100): phosphatidylinositol 4,5-bisphosphate 3-kinase catalytic subunit beta isoform [K00922; EC 2.7.1.153]
  APAF1 (106827252): apoptotic protease-activating factor 1 isoform X1 [K02084]
  CDK4 (106833016): cyclin-dependent kinase 4 [K02089; EC 2.7.11.22]
  CDK6 (106832259): cyclin-dependent kinase 6 [K02091; EC 2.7.11.22]
  BAD (106833626): bcl2-associated agonist of cell death [K02158]
  BAX (106838268): apoptosis regulator BAX isoform X1 [K02159]
  BCL2 (106832883): apoptosis regulator Bcl-2 [K02161]
  CASP3 (106830081): caspase-3 isoform X1 [K02187; EC 3.4.22.56]
  CDK2 (106841302): cyclin-dependent kinase 2 isoform X1 [K02206; EC 2.7.11.22]
  FADD (106822169): FAS-associated death domain protein [K02373]
  NFKB1 (106825951): nuclear factor NF-kappa-B p105 subunit isoform X1 [K02580]
  NFKBIB (106836078): NF-kappa-B inhibitor beta [K02581]
  PIK3R3 (106822593): phosphoinositide-3-kinase regulatory subunit alpha/beta/delta [K02649]
  PIK3R2 (106824993): LOW QUALITY PROTEIN: phosphatidylinositol 3-kinase regulatory subunit beta [K02649]
  PIK3R1 (106840141): phosphatidylinositol 3-kinase regulatory subunit alpha isoform X2 [K02649]
  GSK3B (106829188): glycogen synthase kinase-3 beta isoform X1 [K03083; EC 2.7.11.26]
  CSNK2A2 (106822212): casein kinase II subunit alpha' isoform X1 [K03097; EC 2.7.11.1]
  CSNK2A1 (106833699): casein kinase II subunit alpha [K03097; EC 2.7.11.1]
  CSNK2B (106825044): casein kinase II subunit beta isoform X1 [K03115]
  TRADD (106822449): tumor necrosis factor receptor type 1-associated DEATH domain protein [K03171]
  TRAF3 (106839629): TNF receptor-associated factor 3 [K03174]
  TRAF6 (106837480): TNF receptor-associated factor 6 [K03175; EC 2.3.2.27]
  EIF2S1 (106827800): eukaryotic translation initiation factor 2 subunit 1 [K03237]
  EIF3H (106839132): eukaryotic translation initiation factor 3 subunit H [K03247]
  HSPA1B (106822285): heat shock 70 kDa protein 1 [K03283]
  106825061: heat shock 70 kDa protein 1-like [K03283]
  HSPA6 (106831112): heat shock 70 kDa protein 6 [K03283]
  HSPA8 (106832775): heat shock cognate 71 kDa protein [K03283]
  123282797: LOW QUALITY PROTEIN: heat shock 70 kDa protein 1-like [K03283]
  123288213: LOW QUALITY PROTEIN: heat shock 70 kDa protein 1-like [K03283]
  106840878: membrane cofactor protein-like isoform X1 [K04007]
  106842727: membrane cofactor protein-like isoform X1 [K04007]
  106842728: membrane cofactor protein-like isoform X2 [K04007]
  FOS (106827712): proto-oncogene c-Fos [K04379]
  IL1A (106838556): interleukin-1 alpha [K04383]
  FASLG (106838669): tumor necrosis factor ligand superfamily member 6 [K04389]
  FAS (106822180): tumor necrosis factor receptor superfamily member 6 isoform X2 [K04390]
  CASP8 (106823493): caspase-8 [K04398; EC 3.4.22.61]
  CASP9 (106828005): caspase-9 isoform X2 [K04399; EC 3.4.22.62]
  TAB2 (106837218): TGF-beta-activated kinase 1 and MAP3K7-binding protein 2 [K04404]
  MAP3K7 (106847421): mitogen-activated protein kinase kinase kinase 7 isoform X1 [K04427; EC 2.7.11.25]
  MAPK8 (106831384): mitogen-activated protein kinase 8 isoform X1 [K04440; EC 2.7.11.24]
  MAPK10 (106839421): mitogen-activated protein kinase 10 isoform X2 [K04440; EC 2.7.11.24]
  MAPK9 (106843729): mitogen-activated protein kinase 9 isoform X1 [K04440; EC 2.7.11.24]
  JUN (106833477): LOW QUALITY PROTEIN: transcription factor AP-1 [K04448]
  TP53 (106844218): cellular tumor antigen p53 [K04451]
  AKT3 (106835457): RAC-gamma serine/threonine-protein kinase isoform X1 [K04456; EC 2.7.11.1]
  AKT1 (106839597): RAC-alpha serine/threonine-protein kinase [K04456; EC 2.7.11.1]
  AKT2 (106843289): RAC-beta serine/threonine-protein kinase [K04456; EC 2.7.11.1]
  CHUK (106846705): inhibitor of nuclear factor kappa-B kinase subunit alpha isoform X1 [K04467; EC 2.7.11.10]
  CCND1 (106844248): G1/S-specific cyclin-D1 [K04503]
  LOC106838557 (106838557): interleukin 1 beta [K04519]
  LOC123286234 (123286234): interleukin 1 beta [K04519]
  LOC123286693 (123286693): interleukin 1 beta [K04519]
  BCL2L1 (106833712): bcl-2-like protein 1 isoform X1 [K04570]
  STAT3 (106826327): signal transducer and activator of transcription 3 isoform X1 [K04692]
  IRF9 (106848581): interferon regulatory factor 9 isoform X1 [K04693]
  BID (106839441): BH3-interacting domain death agonist isoform X1 [K04726]
  MYD88 (106834265): myeloid differentiation primary response protein MyD88 isoform X1 [K04729]
  IRAK1 (106825607): interleukin-1 receptor-associated kinase 1 isoform X1 [K04730; EC 2.7.11.1]
  IRAK4 (106828056): interleukin-1 receptor-associated kinase 4 isoform X1 [K04733; EC 2.7.11.1]
  NFKBIA (106838803): NF-kappa-B inhibitor alpha [K04734]
  RELA (106833569): transcription factor p65 isoform X1 [K04735]
  IL2RA (106833795): interleukin-2 receptor subunit alpha isoform X1 [K05068]
  IL2RB (106837581): interleukin-2 receptor subunit beta [K05069]
  IL2RG (106828880): cytokine receptor common subunit gamma [K05070]
  IFNAR1 (106832840): interferon alpha/beta receptor 1 [K05130]
  IFNAR2 (106832843): interferon alpha/beta receptor 2 isoform X1 [K05131]
  TLR7 (106848661): toll-like receptor 7 isoform X1 [K05404]
  IL6 (106824372): interleukin-6 [K05405]
  IL12A (106824114): interleukin-12 subunit alpha [K05406]
  TBK1 (106824389): serine/threonine-protein kinase TBK1 isoform X1 [K05410; EC 2.7.11.10]
  IRF3 (106824161): interferon regulatory factor 3 isoform X3 [K05411]
  LOC106824699 (106824699): interferon alpha [K05414]
  LOC106824700 (106824700): interferon alpha [K05414]
  LOC106824701 (106824701): interferon alpha [K05414]
  LOC106824784 (106824784): interferon alpha [K05414]
  LOC106824785 (106824785): interferon alpha [K05414]
  LOC106824786 (106824786): interferon alpha [K05414]
  LOC106828271 (106828271): interferon alpha [K05414]
  LOC106833890 (106833890): interferon alpha [K05414]
  123280233: interferon alpha [K05414]
  123280237: interferon alpha [K05414]
  123280245: interferon alpha [K05414]
  LOC123280259 (123280259): interferon alpha [K05414]
  LOC106828272 (106828272): interferon beta [K05415]
  106834164: interferon beta [K05415]
  LOC106834179 (106834179): interferon beta [K05415]
  LOC106834202 (106834202): interferon beta [K05415]
  IFNB1 (123280255): interferon beta [K05415]
  123280293: interferon beta [K05415]
  IL12B (106832166): interleukin-12 subunit beta [K05425]
  IL2 (106834088): interleukin-2 [K05429]
  MSN (106836934): moesin [K05763]
  CD3D (106840277): T-cell surface glycoprotein CD3 delta chain [K06450]
  CD3E (106840276): T-cell surface glycoprotein CD3 epsilon chain isoform X1 [K06451]
  CD3G (106840278): T-cell surface glycoprotein CD3 gamma chain [K06452]
  CD28 (106828142): T-cell-specific surface glycoprotein CD28 isoform X1 [K06470]
  SLAMF1 (106835768): signaling lymphocytic activation molecule isoform X1 [K06536]
  LOC106844506 (106844506): CD209 antigen-like protein E [K06563]
  CD209 (106844507): CD209 antigen isoform X1 [K06563]
  CDKN1B (106826745): cyclin-dependent kinase inhibitor 1B [K06624]
  CCNE2 (106831458): G1/S-specific cyclin-E2 isoform X1 [K06626]
  CCNE1 (106832401): G1/S-specific cyclin-E1 isoform X1 [K06626]
  IKBKB (106828957): inhibitor of nuclear factor kappa-B kinase subunit beta isoform X1 [K07209; EC 2.7.11.10]
  IKBKG (106828814): NF-kappa-B essential modulator isoform X1 [K07210]
  IKBKE (106823378): inhibitor of nuclear factor kappa-B kinase subunit epsilon isoform X1 [K07211; EC 2.7.11.10]
  RAB9A (106825822): Ras-related protein Rab-9A [K07899]
  RAB9B (106829440): Ras-related protein Rab-9B [K07900]
  106826627: cytochrome c [K08738]
  CYCS (106829744): cytochrome c [K08738]
  IRF7 (106824966): interferon regulatory factor 7 isoform X2 [K09447]
  BBC3 (106845162): LOW QUALITY PROTEIN: bcl-2-binding component 3 [K10132]
  RCHY1 (106846386): RING finger and CHY zinc finger domain-containing protein 1 isoform X2 [K10144; EC 2.3.2.27]
  TP73 (106844712): tumor protein p73 isoform X2 [K10148]
  CCND2 (106831500): G1/S-specific cyclin-D2 [K10151]
  CCND3 (106824516): G1/S-specific cyclin-D3 isoform X1 [K10152]
  TLR2 (106821799): toll-like receptor 2 [K10159]
  TLR4 (106824214): toll-like receptor 4 isoform X1 [K10160]
  TLR9 (106821763): toll-like receptor 9 [K10161]
  106833872: uncharacterized protein LOC106833872 [K10785]
  106842561: uncharacterized protein LOC106842561 [K10785]
  JAK1 (106838751): tyrosine-protein kinase JAK1 isoform X1 [K11217; EC 2.7.10.2]
  JAK3 (106830858): tyrosine-protein kinase JAK3 [K11218; EC 2.7.10.2]
  TYK2 (106841512): non-receptor tyrosine-protein kinase TYK2 isoform X2 [K11219; EC 2.7.10.2]
  STAT1 (106828796): signal transducer and activator of transcription 1-alpha/beta [K11220]
  STAT2 (106832955): signal transducer and activator of transcription 2 isoform X2 [K11221]
  106826425: signal transducer and activator of transcription 5A [K11223]
  STAT5B (106826362): LOW QUALITY PROTEIN: signal transducer and activator of transcription 5B [K11224]
  TNFAIP3 (106846056): tumor necrosis factor alpha-induced protein 3 isoform X3 [K11859; EC 3.4.19.12]
  106831114: low affinity immunoglobulin gamma Fc region receptor II-b isoform X1 [K12560]
  RIGI (106841474): antiviral innate immune response receptor RIG-I isoform X1 [K12646; EC 5.6.2.6]
  IFIH1 (106843229): interferon-induced helicase C domain-containing protein 1 isoform X2 [K12647; EC 5.6.2.6]
  MAVS (106847679): mitochondrial antiviral-signaling protein [K12648]
  ADAR (106828524): double-stranded RNA-specific adenosine deaminase isoform X1 [K12968; EC 3.5.4.37]
  BAK1 (106834586): bcl-2 homologous antagonist/killer [K14021]
  106842212: 2'-5'-oligoadenylate synthase 2-like [K14216; EC 2.7.7.84]
  OAS1 (106842249): 2'-5'-oligoadenylate synthase 1 isoform X1 [K14216; EC 2.7.7.84]
  RACK1 (106825802): receptor of activated protein C kinase 1 [K14753]
  MX1 (106829943): interferon-induced GTP-binding protein Mx [K14754]
  MX2 (106829944): interferon-induced GTP-binding protein Mx [K14754]
  EIF2AK2 (106825858): interferon-induced, double-stranded RNA-activated protein kinase isoform X1 [K16195; EC 2.7.11.1]
  CBLB (106838872): E3 ubiquitin-protein ligase CBL-B isoform X1 [K22517; EC 2.3.2.27]
